# Acarbose and validamycin biosynthesis - Thauera sinica
KEGG pathway thk00525
Organism: Thauera sinica (Prokaryotes > Bacteria > Betaproteobacteria > Thauera)
Genes are placed on KEGG's reference pathway by orthology. The organism may not use every step.
Class: Metabolism > Biosynthesis of other secondary metabolites

Reactions:
* D-Glucose 1-phosphate => dTDP-glucose. dTTP + D-Glucose 1-phosphate <=> Diphosphate + dTDP-glucose (R02328, EC 2.7.7.24). Catalysed by glucose-1-phosphate thymidylyltransferase: rfbA (CCZ27_14045).
* dTDP-glucose => dTDP-4-oxo-6-deoxy-D-glucose. dTDP-glucose <=> dTDP-4-oxo-6-deoxy-D-glucose + H2O (R06513, EC 4.2.1.46). Catalysed by dTDP-glucose 4,6-dehydratase: rfbB (CCZ27_14040).
